Pathway: Phototransduction - fly - Sinocyclocheilus anshuiensis
KEGG pathway sanh04745
Organism: Sinocyclocheilus anshuiensis (Eukaryotes > Animals > Fishes > Cypriniformes)
Genes are placed on KEGG's reference pathway by orthology. The organism may not use every step.
Class: Organismal Systems > Sensory system

Phototransduction is the process that converts the signal of light (photons) into a change of membrane potential in photoreceptor cells. Drosophila visual signaling is initiated with the activation of rhodopsin by light. Rhodopsin is composed of a protein, opsin, covalently linked to a chromophore, 3-hydroxy-11-cis-retinal. Upon absorption of a light photon the chromophore is isomerized from the 11-cis to the all-trans configuration which induces a structural change that activates the opsin. This photoconversion activates heterotrimeric Gq protein via GTP-GDP exchange, releasing the G(alpha)q subunit. G(alpha)q activates PLC, generating InsP3 and DAG from PIP2. DAG may further release polyunsaturated fatty acids (PUFAs) via action of DAG lipase. This reaction leads to the opening of cation-selective channels (trp and trpl genes) and causes the depolarization of the photoreceptor cells. The transduction proteins rhodopsin, G(alpha)q, PLC, PKC, TRP, and TRPL are coordinated by a polymer of INAD scaffold proteins.

Interactions and regulation (reference wiring, genes placed by orthology)
* Key: -> activation, -| inhibition, => induced expression, =| repressed expression, --- binding, -+- dissociation, ..> indirect effect, -/- lost interaction, ... state change.
* calm3a group (calm3a, calml4b, calm2b, calm2a, calml4a, 107654849 [CALM], 107658156 [CALM], 107664379 [CALM], 107664796 [CALM], 107668515 [CALM], 107669342 [CALM], 107698196 [CALM], 107698828 [CALM], 107699299 [CALM], 107699829 [CALM], 107700017 [CALM]) --- myo3b/107675224 [MYO3]/107687530 [MYO3]
* myo3b/107675224 [MYO3]/107687530 [MYO3] --- actb1 group (actb1, actb2, 107674630 [ACTB_G1], 107702535 [ACTB_G1])
* 107676956 [GNAQ] group (107676956 [GNAQ], 107684344 [GNAQ], 107691711 [GNAQ], 107699416 [GNAQ], 107699418 [GNAQ]) -> plcb1l group (plcb1l, plcb4b, plcb4a, plcb2, 107661090 [PLCB], 107661968 [PLCB], 107663134 [PLCB], 107663155 [PLCB], 107678738 [PLCB])
* plcb1l group -> Diacylglycerol; D-myo-Inositol 1,4,5-trisphosphate
* Diacylglycerol -> prkcab/107664393 [PRKCA]/107694902 [PRKCA]
* prkcab/107664393 [PRKCA]/107694902 [PRKCA] -> 107683445 [TRPC4] group (107683445 [TRPC4], 107693894 [TRPC4], 107701104 [TRPC4], 107704724 [TRPC4]) (phosphorylation)
* D-myo-Inositol 1,4,5-trisphosphate -> itpr1a/itpr1b/107659525 [ITPR1]
* Arachidonate -> 107683445 [TRPC4] group
* Calcium cation -> prkcab/107664393 [PRKCA]/107694902 [PRKCA]
* Calcium cation --- calm3a group
* Calcium cation ..> 107683445 [TRPC4] group

Genes
* 107658541: beta-adrenergic receptor kinase 2-like [K00910; EC 2.7.11.15]
* grk3 (107689528): beta-adrenergic receptor kinase 2 isoform X1 [K00910; EC 2.7.11.15]
* 107654849: calmodulin [K02183]
* 107658156: calmodulin-alpha-like [K02183]
* 107664379: calmodulin-like protein 4 [K02183]
* 107664796: calmodulin-like protein 3 [K02183]
* 107668515: calmodulin isoform X1 [K02183]
* 107669342: calmodulin [K02183]
* calm3a (107670363): calmodulin-A isoform X1 [K02183]
* calml4b (107673631): calmodulin-like protein 4 [K02183]
* calm2b (107673649): calmodulin [K02183]
* calm2a (107678572): calmodulin isoform X1 [K02183]
* calml4a (107689973): calmodulin-like protein 4 [K02183]
* 107698196: calmodulin-like [K02183]
* 107698828: calmodulin [K02183]
* 107699299: calmodulin [K02183]
* 107699829: calmodulin [K02183]
* 107700017: calmodulin [K02183]
* 107664393: protein kinase C alpha type-like [K02677; EC 2.7.11.13]
* 107694902: protein kinase C alpha type-like [K02677; EC 2.7.11.13]
* prkcab (107698783): protein kinase C alpha type isoform X1 [K02677; EC 2.7.11.13]
* 107654637: calcium/calmodulin-dependent protein kinase type II subunit beta-like [K04515; EC 2.7.11.17]
* 107657058: calcium/calmodulin-dependent protein kinase type II subunit gamma-like isoform X1 [K04515; EC 2.7.11.17]
* 107658643: calcium/calmodulin-dependent protein kinase type II subunit beta isoform X1 [K04515; EC 2.7.11.17]
* 107661772: calcium/calmodulin-dependent protein kinase type II subunit alpha-like [K04515; EC 2.7.11.17]
* 107666428: calcium/calmodulin-dependent protein kinase type II subunit gamma isoform X1 [K04515; EC 2.7.11.17]
* 107677049: calcium/calmodulin-dependent protein kinase type II delta 1 chain-like [K04515; EC 2.7.11.17]
* 107684098: calcium/calmodulin-dependent protein kinase type II subunit gamma-like isoform X1 [K04515; EC 2.7.11.17]
* 107690933: calcium/calmodulin-dependent protein kinase type II subunit gamma-like [K04515; EC 2.7.11.17]
* 107692674: calcium/calmodulin-dependent protein kinase type II delta 2 chain-like [K04515; EC 2.7.11.17]
* 107696072: calcium/calmodulin-dependent protein kinase type II subunit gamma-like isoform X1 [K04515; EC 2.7.11.17]
* 107696884: calcium/calmodulin-dependent protein kinase type II subunit gamma-like isoform X1 [K04515; EC 2.7.11.17]
* 107698678: calcium/calmodulin-dependent protein kinase type II delta 1 chain-like [K04515; EC 2.7.11.17]
* 107702309: calcium/calmodulin-dependent protein kinase type II delta 2 chain [K04515; EC 2.7.11.17]
* camk2a (107703083): calcium/calmodulin-dependent protein kinase type II subunit alpha [K04515; EC 2.7.11.17]
* 107676956: guanine nucleotide-binding protein subunit alpha-11-like isoform X1 [K04634]
* 107684344: guanine nucleotide-binding protein G(q) subunit alpha-like [K04634]
* 107691711: guanine nucleotide-binding protein G(q) subunit alpha [K04634]
* 107699416: guanine nucleotide-binding protein subunit alpha-11-like isoform X1 [K04634]
* 107699418: guanine nucleotide-binding protein subunit alpha-11-like [K04634]
* 107659525: inositol 1,4,5-trisphosphate receptor type 1-like [K04958]
* itpr1a (107673508): inositol 1,4,5-trisphosphate receptor type 1-like isoform X1 [K04958]
* itpr1b (107685975): inositol 1,4,5-trisphosphate receptor type 1-like [K04958]
* 107683445: short transient receptor potential channel 4-like [K04967]
* 107693894: short transient receptor potential channel 4-like [K04967]
* 107701104: short transient receptor potential channel 4-like [K04967]
* 107704724: short transient receptor potential channel 4-like [K04967]
* 107674630: actin, cytoplasmic 1 [K05692]
* actb1 (107692666): actin, cytoplasmic 1 [K05692]
* 107702535: actin, cytoplasmic 1-like isoform X1 [K05692]
* actb2 (107703420): actin, cytoplasmic 1 [K05692]
* plcb1l (107659797): 1-phosphatidylinositol 4,5-bisphosphate phosphodiesterase beta-1-like [K05858; EC 3.1.4.11]
* plcb4b (107659823): 1-phosphatidylinositol 4,5-bisphosphate phosphodiesterase beta-4-like isoform X1 [K05858; EC 3.1.4.11]
* 107661090: 1-phosphatidylinositol 4,5-bisphosphate phosphodiesterase beta-3-like [K05858; EC 3.1.4.11]
* 107661968: 1-phosphatidylinositol 4,5-bisphosphate phosphodiesterase beta-3-like isoform X1 [K05858; EC 3.1.4.11]
* 107663134: LOW QUALITY PROTEIN: 1-phosphatidylinositol 4,5-bisphosphate phosphodiesterase beta-2-like [K05858; EC 3.1.4.11]
* 107663155: 1-phosphatidylinositol 4,5-bisphosphate phosphodiesterase beta-1-like isoform X1 [K05858; EC 3.1.4.11]
* plcb4a (107663156): 1-phosphatidylinositol 4,5-bisphosphate phosphodiesterase beta-4-like isoform X1 [K05858; EC 3.1.4.11]
* plcb2 (107678713): 1-phosphatidylinositol 4,5-bisphosphate phosphodiesterase beta-2 [K05858; EC 3.1.4.11]
* 107678738: 1-phosphatidylinositol 4,5-bisphosphate phosphodiesterase beta-1-like [K05858; EC 3.1.4.11]
* myo3b (107657355): myosin-IIIb [K08834; EC 2.7.11.1]
* myo3b (107671280): myosin-IIIb-like [K08834; EC 2.7.11.1]
* 107675224: myosin-IIIa-like isoform X1 [K08834; EC 2.7.11.1]
* 107687530: myosin-IIIa-like [K08834; EC 2.7.11.1]
* daglb (107653988): sn1-specific diacylglycerol lipase beta [K13806; EC 3.1.1.116]
* dagla (107662278): sn1-specific diacylglycerol lipase alpha-like isoform X1 [K13806; EC 3.1.1.116]
* 107685204: sn1-specific diacylglycerol lipase alpha-like [K13806; EC 3.1.1.116]
* ppef2b (107694513): serine/threonine-protein phosphatase with EF-hands 2-like [K13807; EC 3.1.3.16]
* 107695075: serine/threonine-protein phosphatase with EF-hands 1-like isoform X1 [K13807; EC 3.1.3.16]
* ppef2a (107699745): serine/threonine-protein phosphatase with EF-hands 2-like isoform X1 [K13807; EC 3.1.3.16]
